Regulon: Vradi11g02310 targets
Species: Vigna radiata
Database: PlantRegMap
Method: promoter motif matches that lie in conserved elements or pass the FunTFBS conservation filter

Targets with a functional binding site (FunTFBS) (36):
Vradi0171s00250, Vradi01g01170, Vradi01g03310, Vradi01g11840, Vradi01g13880, Vradi0221s00020, Vradi0234s00050, Vradi0252s00080, Vradi02g01230, Vradi02g06070, Vradi02g07230, Vradi03g02810, Vradi03g06720, Vradi03g07580, Vradi03g08390, Vradi04g03730, Vradi05g18980, Vradi05g20230, Vradi0604s00010, Vradi06g13170, Vradi06g16510, Vradi07g08790, Vradi07g13930, Vradi07g16000, Vradi07g27710,
Vradi08g01570, Vradi08g03920, Vradi08g06690, Vradi08g08320, Vradi08g15650, Vradi08g23120, Vradi09g00200, Vradi09g02820, Vradi10g03240, Vradi10g10720, Vradi10g13400

Targets with a motif in a conserved element (114):
Vradi0007s00580, Vradi0048s00660, Vradi0051s00180, Vradi0051s00340, Vradi0083s00740, Vradi0153s00270, Vradi0169s00080, Vradi0194s00130, Vradi01g01360, Vradi01g03430, Vradi01g04200, Vradi01g06690, Vradi01g07370, Vradi01g08370, Vradi01g08710, Vradi01g09880, Vradi01g12760, Vradi01g14790, Vradi0223s00400, Vradi02g00070, Vradi02g00950, Vradi02g01000, Vradi02g01790, Vradi02g03330, Vradi02g03970,
Vradi02g05050, Vradi02g05590, Vradi02g08830, Vradi02g08950, Vradi02g12160, Vradi02g14080, Vradi0337s00120, Vradi0360s00070, Vradi0381s00010, Vradi03g00300, Vradi03g01690, Vradi03g04110, Vradi03g05710, Vradi03g05890, Vradi03g05970, Vradi03g06340, Vradi04g02560, Vradi04g05290, Vradi04g06260, Vradi04g07380, Vradi04g10380, Vradi05g01150, Vradi05g01800, Vradi05g03220, Vradi05g06640,
Vradi05g06940, Vradi05g08620, Vradi05g08930, Vradi05g09640, Vradi05g10650, Vradi05g17190, Vradi05g18230, Vradi05g20130, Vradi05g21200, Vradi05g21830, Vradi06g00570, Vradi06g00870, Vradi06g01630, Vradi06g05060, Vradi06g05130, Vradi06g05610, Vradi06g07840, Vradi06g10180, Vradi06g11600, Vradi07g03290, Vradi07g03840, Vradi07g04470, Vradi07g04600, Vradi07g06510, Vradi07g08580,
Vradi07g12830, Vradi07g13150, Vradi07g14880, Vradi07g15110, Vradi07g18060, Vradi07g20320, Vradi07g21910, Vradi07g24620, Vradi07g26160, Vradi07g28220, Vradi07g28330, Vradi07g28750, Vradi08g01730, Vradi08g05180, Vradi08g05190, Vradi08g06790, Vradi08g10250, Vradi09g00950, Vradi09g01240, Vradi09g02500, Vradi09g03150, Vradi09g03740, Vradi09g03750, Vradi10g00020, Vradi10g01000,
Vradi10g03130, Vradi10g03310, Vradi10g03580, Vradi10g07500, Vradi10g10310, Vradi10g10790, Vradi10g10850, Vradi10g12020, Vradi10g13340, Vradi11g05170, Vradi11g07520, Vradi11g09010, Vradi11g10390, Vradi11g11040
